Organism: Micromonospora arida. Proteins placed by automatic annotation (unreviewed entries).

Member: tRNA (guanine(46)-N(7))-methyltransferase (EC 2.1.1.33). Genes: trmB (DLJ58_18620, A0A3N9X627)
  guanosine(46) in tRNA + S-adenosyl-L-methionine = N(7)-methylguanosine(46) in tRNA + S-adenosyl-L-homocysteine [RHEA:42708]

Pathway: N(7)-methylguanine-tRNA biosynthesis (trna modification) in Micromonospora arida.
